A KEGG organism pathway
Organism: Iodobacter ciconiae (Prokaryotes > Bacteria > Betaproteobacteria > Iodobacter)
Derived from the reference map by orthology, which does not show that the pathway is active here.

[Reaction sequence 1]
(1) Phosphoenolpyruvate + D-Erythrose 4-phosphate => 2-Dehydro-3-deoxy-D-arabino-heptonate 7-phosphate. Phosphoenolpyruvate + D-Erythrose 4-phosphate + H2O <=> 2-Dehydro-3-deoxy-D-arabino-heptonate 7-phosphate + Orthophosphate (R01826, EC 2.5.1.54). Catalysed by 3-deoxy-7-phosphoheptulonate synthase: EJO50_06460.
(2) 2-Dehydro-3-deoxy-D-arabino-heptonate 7-phosphate => 3-Dehydroquinate. 2-Dehydro-3-deoxy-D-arabino-heptonate 7-phosphate <=> 3-Dehydroquinate + Orthophosphate (R03083, EC 4.2.3.4). Catalysed by 3-dehydroquinate synthase: EJO50_15205.
(3) 3-Dehydroquinate <=> 3-Dehydroshikimate. 3-Dehydroquinate <=> 3-Dehydroshikimate + H2O (R03084, EC 4.2.1.10). Catalysed by 3-dehydroquinate dehydratase II: aroQ (EJO50_01045).
(4) 3-Dehydroshikimate <=> Shikimate. Shikimate + NADP+ <=> 3-Dehydroshikimate + NADPH + H+ (R02413, EC 1.1.1.25). Catalysed by shikimate dehydrogenase: EJO50_10240.
(5) Shikimate => Shikimate 3-phosphate. ATP + Shikimate <=> ADP + Shikimate 3-phosphate (R02412, EC 2.7.1.71). Catalysed by shikimate kinase: EJO50_15210.
(6) Shikimate 3-phosphate <=> 5-O-(1-Carboxyvinyl)-3-phosphoshikimate. Phosphoenolpyruvate + Shikimate 3-phosphate <=> Orthophosphate + 5-O-(1-Carboxyvinyl)-3-phosphoshikimate (R03460, EC 2.5.1.19). Catalysed by 3-phosphoshikimate 1-carboxyvinyltransferase: aroA (EJO50_09305).
(7) 5-O-(1-Carboxyvinyl)-3-phosphoshikimate => Chorismate. 5-O-(1-Carboxyvinyl)-3-phosphoshikimate <=> Chorismate + Orthophosphate (R01714, EC 4.2.3.5). Catalysed by chorismate synthase: EJO50_08500.

[Reaction sequence 2]
(1) Chorismate => Anthranilate. Chorismate + Ammonia <=> Anthranilate + Pyruvate + H2O (R00985, EC 4.1.3.27). Catalysed by anthranilate synthase component I: EJO50_05400; anthranilate synthase component II: EJO50_08445. Alternatively: Chorismate + L-Glutamine <=> Anthranilate + Pyruvate + L-Glutamate (R00986, EC 4.1.3.27). Catalysed by anthranilate synthase component I: EJO50_05400; anthranilate synthase component II: EJO50_08445.
(2) Anthranilate <=> N-(5-Phospho-D-ribosyl)anthranilate. N-(5-Phospho-D-ribosyl)anthranilate + Diphosphate <=> Anthranilate + 5-Phospho-alpha-D-ribose 1-diphosphate (R01073, EC 2.4.2.18). Catalysed by anthranilate phosphoribosyltransferase: trpD (EJO50_08455).
(3) N-(5-Phospho-D-ribosyl)anthranilate <=> 1-(2-Carboxyphenylamino)-1-deoxy-D-ribulose 5-phosphate (R03509, EC 5.3.1.24). Catalysed by phosphoribosylanthranilate isomerase: EJO50_06945.
(4) 1-(2-Carboxyphenylamino)-1-deoxy-D-ribulose 5-phosphate <=> Indoleglycerol phosphate. 1-(2-Carboxyphenylamino)-1-deoxy-D-ribulose 5-phosphate <=> Indoleglycerol phosphate + CO2 + H2O (R03508, EC 4.1.1.48). Catalysed by indole-3-glycerol phosphate synthase: trpC (EJO50_08460).
(5) Indoleglycerol phosphate <=> L-Tryptophan. L-Serine + Indoleglycerol phosphate <=> L-Tryptophan + D-Glyceraldehyde 3-phosphate + H2O (R02722, EC 4.2.1.20). Catalysed by tryptophan synthase alpha chain: EJO50_06935; tryptophan synthase beta chain: trpB (EJO50_06940).

[Reaction sequence 3]
(1) Chorismate <=> Prephenate (R01715, EC 5.4.99.5). Catalysed by chorismate mutase: aroQ (EJO50_06645); chorismate mutase / prephenate dehydratase: pheA (EJO50_05575).
(2) Prephenate => Phenylpyruvate. Prephenate <=> Phenylpyruvate + H2O + CO2 (R01373, EC 4.2.1.51). Catalysed by chorismate mutase / prephenate dehydratase: pheA.
(3) Phenylpyruvate <=> L-Phenylalanine. L-Phenylalanine + 2-Oxoglutarate <=> Phenylpyruvate + L-Glutamate (R00694, EC 2.6.1.57, 2.6.1.9). Catalysed by histidinol-phosphate aminotransferase: EJO50_01260, EJO50_05585; aromatic-amino-acid transaminase: EJO50_15550.

[Reaction sequence 4]
(1) Chorismate <=> Prephenate. Reaction R01715 (aroQ, pheA), as in step 1 of reaction sequence 3.
(2) Prephenate <=> 3-(4-Hydroxyphenyl)pyruvate. Prephenate + NAD+ <=> 3-(4-Hydroxyphenyl)pyruvate + CO2 + NADH + H+ (R01728, EC 1.3.1.12). Catalysed by prephenate dehydrogenase: EJO50_06470.
(3) 3-(4-Hydroxyphenyl)pyruvate <=> L-Tyrosine. L-Tyrosine + 2-Oxoglutarate <=> 3-(4-Hydroxyphenyl)pyruvate + L-Glutamate (R00734, EC 2.6.1.57, 2.6.1.9). Catalysed by histidinol-phosphate aminotransferase: EJO50_01260, EJO50_05585; aromatic-amino-acid transaminase: EJO50_15550.

[Further reactions]
  Prephenate => L-Arogenate. Oxaloacetate + L-Arogenate <=> L-Aspartate + Prephenate (R01731, EC 2.6.1.57). Catalysed by aromatic-amino-acid transaminase: EJO50_15550.
  L-Arogenate => L-Phenylalanine. L-Arogenate <=> L-Phenylalanine + H2O + CO2 (R00691, EC 4.2.1.51). Catalysed by chorismate mutase / prephenate dehydratase: pheA.
  Indoleglycerol phosphate <=> Indole. Indoleglycerol phosphate <=> Indole + D-Glyceraldehyde 3-phosphate (R02340, EC 4.2.1.20). Catalysed by tryptophan synthase alpha chain: EJO50_06935; tryptophan synthase beta chain: trpB.
  Indole => L-Tryptophan. L-Serine + Indole <=> L-Tryptophan + H2O (R00674, EC 4.2.1.20). Catalysed by tryptophan synthase alpha chain: EJO50_06935; tryptophan synthase beta chain: trpB.
  L-Phenylalanine => L-Tyrosine. Tetrahydrobiopterin + L-Phenylalanine + Oxygen <=> Dihydrobiopterin + L-Tyrosine + H2O (R01795, EC 1.14.16.1). Catalysed by phenylalanine-4-hydroxylase: EJO50_08275.

Name of this pathway: Phenylalanine, tyrosine and tryptophan biosynthesis - Iodobacter ciconiae
KEGG pathway iod00400
Class: Metabolism > Amino acid metabolism

[Modules complete in this genome]
  Shikimate pathway, phosphoenolpyruvate + erythrose-4P => chorismate (M00022)
  Tryptophan biosynthesis, chorismate => tryptophan (M00023)
  Phenylalanine biosynthesis, chorismate => phenylpyruvate => phenylalanine (M00024)
  Tyrosine biosynthesis, chorismate => HPP => tyrosine (M00025)
